Lipoprotein biosynthesis (signal peptide cleavage) in Arcticibacter pallidicorallinus

Class: Protein modification. Proteins placed by automatic annotation (unreviewed entries).

Other members. Genes: lspA (B0I27_11376, A0A2T0TTB5)
